MapMan bin: RNA biosynthesis > transcriptional regulation > transcription factor (TCP)
Species: Secale cereale
Database: MapMan bin assignment (PLAZA 5.0)
Identifier: 15.5.19
Parent bin: RNA biosynthesis > transcriptional regulation

Genes assigned to this bin (26):
- GWHGASIY010728
- GWHGASIY004329
- GWHGASIY041946
- GWHGASIY027328
- GWHGASIY008293
- GWHGASIY024250
- GWHGASIY025236
- GWHGASIY018340
- GWHGASIY016053
- GWHGASIY009742
- GWHGASIY020890
- GWHGASIY041906
- GWHGASIY014145
- GWHGASIY033136
- GWHGASIY028692
- GWHGASIY043143
- GWHGASIY026130
- GWHGASIY017734
- GWHGASIY018767
- GWHGASIY018332
- GWHGASIY032282
- GWHGASIY037477
- GWHGASIY030671
- GWHGASIY017649
- GWHGASIY026334
- GWHGASIY026128
